A KEGG organism pathway
Organism: Pluralibacter gergoviae (Prokaryotes > Bacteria > Enterobacteria > Pluralibacter)
Genes are placed on KEGG's reference pathway by orthology. The organism may not use every step.

Reaction sequence 1 (genes listed for only part of it):
Step 1: L-Methionine => S-Adenosyl-L-methionine. Orthophosphate + Diphosphate + S-Adenosyl-L-methionine <=> ATP + L-Methionine + H2O (R00177, EC 2.5.1.6). Catalysed by S-adenosylmethionine synthetase: LG71_08670.
Step 2: S-Adenosyl-L-methionine => S-Adenosylmethioninamine. S-Adenosyl-L-methionine + H+ <=> S-Adenosylmethioninamine + CO2 (R00178, EC 4.1.1.50). Catalysed by S-adenosylmethionine decarboxylase: LG71_24450.
Step 3: S-Adenosylmethioninamine => 5'-Methylthioadenosine. S-Adenosylmethioninamine + Putrescine <=> 5'-Methylthioadenosine + Spermidine (R01920, EC 2.5.1.16). Catalysed by spermidine synthase: LG71_24445.
Step 4: 5'-Methylthioadenosine => 5-Methylthio-D-ribose. 5'-Methylthioadenosine + H2O <=> Adenine + 5-Methylthio-D-ribose (R01401, EC 3.2.2.9). Catalysed by adenosylhomocysteine nucleosidase: LG71_24265.
Step 5: 5-Methylthio-D-ribose => S-Methyl-5-thio-D-ribose 1-phosphate. ATP + 5-Methylthio-D-ribose <=> ADP + S-Methyl-5-thio-D-ribose 1-phosphate (R04143, EC 2.7.1.100). Catalysed by 5-methylthioribose kinase: LG71_21905.
* Alternative to steps 4-5: 5'-Methylthioadenosine => S-Methyl-5-thio-D-ribose 1-phosphate. 5'-Methylthioadenosine + Orthophosphate <=> Adenine + S-Methyl-5-thio-D-ribose 1-phosphate (R01402, EC 2.4.2.28). Catalysed by purine-nucleoside/S-methyl-5'-thioadenosine phosphorylase / adenosine deaminase: LG71_10590, LG71_15490.
Step 6: S-Methyl-5-thio-D-ribose 1-phosphate <=> S-Methyl-5-thio-D-ribulose 1-phosphate (R04420, EC 5.3.1.23). Catalysed by methylthioribose-1-phosphate isomerase: LG71_21900.
Step 7: S-Methyl-5-thio-D-ribulose 1-phosphate => 2,3-Diketo-5-methylthiopentyl-1-phosphate. S-Methyl-5-thio-D-ribulose 1-phosphate <=> 2,3-Diketo-5-methylthiopentyl-1-phosphate + H2O (R07392, EC 4.2.1.109). Catalysed by methylthioribulose-1-phosphate dehydratase: LG71_21880.
Step 8: 2,3-Diketo-5-methylthiopentyl-1-phosphate => 2-Hydroxy-3-keto-5-methylthiopentenyl-1-phosphate. Reaction R07393. No gene is listed for this step.
Step 9: 2-Hydroxy-3-keto-5-methylthiopentenyl-1-phosphate => 1,2-Dihydroxy-5-(methylthio)pent-1-en-3-one. 2-Hydroxy-3-keto-5-methylthiopentenyl-1-phosphate + H2O <=> 1,2-Dihydroxy-5-(methylthio)pent-1-en-3-one + Orthophosphate (R07394, EC 3.1.3.87). Catalysed by 2-hydroxy-3-keto-5-methylthiopentenyl-1-phosphate phosphatase: LG71_26585.
* Alternative to steps 8-9: 2,3-Diketo-5-methylthiopentyl-1-phosphate => 1,2-Dihydroxy-5-(methylthio)pent-1-en-3-one. 2,3-Diketo-5-methylthiopentyl-1-phosphate + H2O <=> 1,2-Dihydroxy-5-(methylthio)pent-1-en-3-one + Orthophosphate (R07395, EC 3.1.3.77). Catalysed by enolase-phosphatase E1: LG71_21885.
Step 10: 1,2-Dihydroxy-5-(methylthio)pent-1-en-3-one => 4-Methylthio-2-oxobutanoic acid. 1,2-Dihydroxy-5-(methylthio)pent-1-en-3-one + Oxygen <=> 4-Methylthio-2-oxobutanoic acid + Formate (R07364, EC 1.13.11.54). Catalysed by 1,2-dihydroxy-3-keto-5-methylthiopentene dioxygenase: LG71_21890.
Step 11: 4-Methylthio-2-oxobutanoic acid => L-Methionine. 4-Methylthio-2-oxobutanoic acid + L-Glutamate <=> L-Methionine + 2-Oxoglutarate (R07396, EC 2.6.1.57). Catalysed by aromatic-amino-acid transaminase: LG71_05595.

Reaction sequence 2 (genes listed for only part of it):
Step 1: L-Aspartate => 4-Phospho-L-aspartate. ATP + L-Aspartate <=> ADP + 4-Phospho-L-aspartate (R00480, EC 2.7.2.4). Catalysed by aspartate kinase: LG71_05385; bifunctional aspartokinase / homoserine dehydrogenase 1: thrA (LG71_24985); bifunctional aspartokinase / homoserine dehydrogenase 2: metL (LG71_04700).
Step 2: 4-Phospho-L-aspartate => L-Aspartate 4-semialdehyde. L-Aspartate 4-semialdehyde + Orthophosphate + NADP+ <=> 4-Phospho-L-aspartate + NADPH + H+ (R02291, EC 1.2.1.11). Catalysed by aspartate-semialdehyde dehydrogenase: LG71_01565.
Step 3: L-Aspartate 4-semialdehyde <=> L-Homoserine. L-Homoserine + NAD+ <=> L-Aspartate 4-semialdehyde + NADH + H+ (R01773, EC 1.1.1.3). Catalysed by bifunctional aspartokinase / homoserine dehydrogenase 1: thrA; bifunctional aspartokinase / homoserine dehydrogenase 2: metL. Alternatively: L-Homoserine + NADP+ <=> L-Aspartate 4-semialdehyde + NADPH + H+ (R01775, EC 1.1.1.3). Catalysed by bifunctional aspartokinase / homoserine dehydrogenase 1: thrA; bifunctional aspartokinase / homoserine dehydrogenase 2: metL.
Step 4: L-Homoserine <=> O-Succinyl-L-homoserine. Succinyl-CoA + L-Homoserine <=> CoA + O-Succinyl-L-homoserine (R01777, EC 2.3.1.46). Catalysed by homoserine O-succinyltransferase/O-acetyltransferase: LG71_05295.
Step 5: O-Succinyl-L-homoserine => L-Cystathionine. O-Succinyl-L-homoserine + L-Cysteine <=> L-Cystathionine + Succinate (R03260, EC 2.5.1.48). Catalysed by cystathionine gamma-synthase: LG71_04695.
Step 6: From the product of step 3: L-Homoserine => O-Phospho-L-homoserine. ATP + L-Homoserine <=> ADP + O-Phospho-L-homoserine (R01771, EC 2.7.1.39). Catalysed by homoserine kinase: LG71_24980.
Step 7: O-Phospho-L-homoserine => L-Cystathionine. Reaction R13363. No gene is listed for this step.
Step 8: L-Cystathionine => L-Homocysteine. L-Cystathionine + H2O <=> L-Homocysteine + Ammonia + Pyruvate (R01286, EC 4.4.1.13). Catalysed by cysteine-S-conjugate beta-lyase: LG71_07700; cysteine-S-conjugate beta-lyase: LG71_15785.
Step 9: L-Homocysteine => L-Methionine. 5-Methyltetrahydrofolate + L-Homocysteine <=> Tetrahydrofolate + L-Methionine (R00946, EC 2.1.1.13). Catalysed by 5-methyltetrahydrofolate--homocysteine methyltransferase: metH (LG71_05325). Alternatively: 5-Methyltetrahydropteroyltri-L-glutamate + L-Homocysteine <=> Tetrahydropteroyltri-L-glutamate + L-Methionine (R04405, EC 2.1.1.14). Catalysed by 5-methyltetrahydropteroyltriglutamate--homocysteine methyltransferase: LG71_05110, LG71_14400.

Reaction sequence 3:
Step 1: L-Serine <=> O-Acetyl-L-serine. L-Serine + Acetyl-CoA <=> O-Acetyl-L-serine + CoA (R00586, EC 2.3.1.30). Catalysed by serine O-acetyltransferase: cysE (LG71_02260).
Step 2: O-Acetyl-L-serine + Hydrogen sulfide => L-Cysteine. O-Acetyl-L-serine + Hydrogen sulfide <=> L-Cysteine + Acetate (R00897, EC 2.5.1.47). Catalysed by cysteine synthase: LG71_11345, LG71_23090.

Reaction sequence 4 (genes listed for only part of it):
Step 1: L-Methionine => S-Adenosyl-L-methionine. Reaction R00177 (LG71_08670), as in step 1 of reaction sequence 1.
Step 2: S-Adenosyl-L-methionine => S-Adenosyl-L-homocysteine. Reaction R10404. No gene is listed for this step.
Step 3: S-Adenosyl-L-homocysteine => S-Ribosyl-L-homocysteine. S-Adenosyl-L-homocysteine + H2O <=> S-Ribosyl-L-homocysteine + Adenine (R00194, EC 3.2.2.9). Catalysed by adenosylhomocysteine nucleosidase: LG71_24265.
Step 4: S-Ribosyl-L-homocysteine => L-Homocysteine. S-Ribosyl-L-homocysteine <=> (S)-4,5-Dihydroxypentane-2,3-dione + L-Homocysteine (R01291, EC 4.4.1.21). Catalysed by S-ribosylhomocysteine lyase: LG71_09880.
Step 5: L-Homocysteine => L-Cystathionine. Reaction R10305. No gene is listed for this step.
Step 6: L-Cystathionine <=> L-Cysteine. Reaction R01001. No gene is listed for this step.

Further reactions:
* S-Adenosyl-L-methionine => S-Adenosyl-L-homocysteine. S-Adenosyl-L-methionine + DNA cytosine <=> S-Adenosyl-L-homocysteine + 5-Methylcytosine in DNA (R04858, EC 2.1.1.37). Catalysed by DNA (cytosine-5)-methyltransferase 1: LG71_25870, LG71_13900.
* 1,2-Dihydroxy-5-(methylthio)pent-1-en-3-one => 3-(Methylthio)propanoate. 1,2-Dihydroxy-5-(methylthio)pent-1-en-3-one + Oxygen <=> 3-(Methylthio)propanoate + Formate + CO (R07363, EC 1.13.11.53). Catalysed by 1,2-dihydroxy-3-keto-5-methylthiopentene dioxygenase: LG71_21890.
* L-Homocysteine => L-Methionine. S-Methyl-L-methionine + L-Homocysteine <=> 2 L-Methionine (R11063, EC 2.1.1.10). Catalysed by homocysteine S-methyltransferase: LG71_13760.
* L-Homoserine => O-Acetyl-L-homoserine. Acetyl-CoA + L-Homoserine <=> CoA + O-Acetyl-L-homoserine (R01776, EC 2.3.1.31). Catalysed by homoserine O-succinyltransferase/O-acetyltransferase: LG71_05295.
* O-Acetyl-L-homoserine => L-Homocysteine. O-Acetyl-L-homoserine + Thiosulfate + Thioredoxin + H+ <=> L-Homocysteine + Sulfite + Thioredoxin disulfide + Acetate (R02026). Catalysed by cystathionine gamma-synthase: LG71_04695.
* O-Acetyl-L-homoserine => L-Cystathionine. O-Acetyl-L-homoserine + L-Cysteine <=> L-Cystathionine + Acetate (R03217, EC 2.5.1.48). Catalysed by cystathionine gamma-synthase: LG71_04695.
* O-Succinyl-L-homoserine => 2-Oxobutanoate. O-Succinyl-L-homoserine + H2O <=> 2-Oxobutanoate + Succinate + Ammonia (R00999, EC 2.5.1.48). Catalysed by cystathionine gamma-synthase: LG71_04695.
* 2-Oxobutanoate <=> (S)-2-Aminobutanoate. (S)-2-Aminobutanoate + 2-Oxoglutarate <=> 2-Oxobutanoate + L-Glutamate (R10991, EC 2.6.1.42). Catalysed by branched-chain amino acid aminotransferase: LG71_04845.
* (S)-2-Aminobutanoate => gamma-L-Glutamyl-L-2-aminobutyrate. ATP + L-Glutamate + (S)-2-Aminobutanoate <=> ADP + Orthophosphate + gamma-L-Glutamyl-L-2-aminobutyrate (R10993, EC 6.3.2.2). Catalysed by glutamate---cysteine ligase: LG71_09875.
* gamma-L-Glutamyl-L-2-aminobutyrate => Ophthalmate. ATP + gamma-L-Glutamyl-L-2-aminobutyrate + Glycine <=> ADP + Orthophosphate + Ophthalmate (R10994, EC 6.3.2.3). Catalysed by glutathione synthase: LG71_08615.
* O-Succinyl-L-homoserine => L-Homocysteine. O-Succinyl-L-homoserine + Hydrogen sulfide <=> L-Homocysteine + Succinate (R01288, EC 2.5.1.48). Catalysed by cystathionine gamma-synthase: LG71_04695.
* L-Cysteine <=> Pyruvate. L-Cysteine + H2O <=> Hydrogen sulfide + Pyruvate + Ammonia (R00782, EC 4.4.1.13). Catalysed by cysteine-S-conjugate beta-lyase: LG71_07700; cysteine-S-conjugate beta-lyase: LG71_15785.
* 3-Sulfino-L-alanine <=> L-Alanine + Sulfur dioxide (R00863, EC 4.1.1.12). Catalysed by aspartate 4-decarboxylase: LG71_16775.
* 3-Sulfino-L-alanine => 3-Sulfinylpyruvate. 3-Sulfino-L-alanine + 2-Oxoglutarate <=> 3-Sulfinylpyruvate + L-Glutamate (R02619, EC 2.6.1.1). Catalysed by aspartate aminotransferase: LG71_13575; aspartate aminotransferase: LG71_19890.
* Mercaptopyruvate => Pyruvate. Mercaptopyruvate + Thioredoxin <=> Hydrogen sulfide + Pyruvate + Thioredoxin disulfide (R03105, EC 2.8.1.2). Catalysed by thiosulfate/3-mercaptopyruvate sulfurtransferase: sseA (LG71_10945).
* L-Cysteine <=> Mercaptopyruvate. L-Cysteine + 2-Oxoglutarate <=> Mercaptopyruvate + Glutamate (R00896, EC 2.6.1.1). Catalysed by aspartate aminotransferase: LG71_13575; aspartate aminotransferase: LG71_19890.
* L-Cysteate <=> 3-Sulfopyruvate. L-Cysteate + 2-Oxoglutarate <=> 3-Sulfopyruvate + L-Glutamate (R02433, EC 2.6.1.1). Catalysed by aspartate aminotransferase: LG71_13575; aspartate aminotransferase: LG71_19890.
* L-Cysteine <=> D-Cysteine (R00903, EC 5.1.1.10). Catalysed by amino-acid racemase: LG71_09075.
* D-Cysteine => Pyruvate. D-Cysteine + H2O <=> Hydrogen sulfide + Ammonia + Pyruvate (R01874, EC 4.4.1.15). Catalysed by D-cysteine desulfhydrase: LG71_14120.
* L-Cystine => Thiocysteine. L-Cystine + H2O <=> Pyruvate + Ammonia + Thiocysteine (R02408, EC 4.4.1.13). Catalysed by cysteine-S-conjugate beta-lyase: LG71_07700; cysteine-S-conjugate beta-lyase: LG71_15785.
* L-Serine => Dehydroalanine. L-Serine <=> Dehydroalanine + H2O (R00590, EC 4.3.1.17). Catalysed by L-serine dehydratase: LG71_09355, LG71_22480, LG71_14695.
* O-Phospho-L-serine <=> 3-Phosphonooxypyruvate. O-Phospho-L-serine + 2-Oxoglutarate <=> 3-Phosphonooxypyruvate + L-Glutamate (R04173, EC 2.6.1.52). Catalysed by phosphoserine aminotransferase: LG71_20000.
* 3-Phosphonooxypyruvate <=> 3-Phospho-D-glycerate. 3-Phospho-D-glycerate + NAD+ <=> 3-Phosphonooxypyruvate + NADH + H+ (R01513, EC 1.1.1.95). Catalysed by D-3-phosphoglycerate dehydrogenase / 2-oxoglutarate reductase: LG71_08740, LG71_17065, LG71_23670.
* O-Phospho-L-serine => L-Cysteine. O-Phospho-L-serine + Hydrogen sulfide <=> L-Cysteine + Orthophosphate (R07274, EC 2.5.1.47). Catalysed by cysteine synthase: LG71_11345, LG71_23090.
* O-Acetyl-L-serine => S-Sulfo-L-cysteine. O-Acetyl-L-serine + Thiosulfate <=> S-Sulfo-L-cysteine + Acetate (R03132, EC 2.5.1.144). Catalysed by S-sulfo-L-cysteine synthase (O-acetyl-L-serine-dependent): cysM (LG71_11320).
* L-Methionine S-oxide => L-Methionine. L-Methionine + Thioredoxin disulfide + H2O <=> L-Methionine S-oxide + Thioredoxin (R02025, EC 1.8.4.14). Catalysed by L-methionine (R)-S-oxide reductase: LG71_14600.
* (2R)-3-Sulfolactate <=> 3-Sulfopyruvate. (2R)-3-Sulfolactate + NAD+ <=> 3-Sulfopyruvate + NADH + H+ (R07136, EC 1.1.1.37). Catalysed by malate dehydrogenase: LG71_01320.

The pathway described above: Cysteine and methionine metabolism - Pluralibacter gergoviae
KEGG pathway pge00270
Class: Metabolism > Amino acid metabolism

Modules complete in this genome:
* Cysteine biosynthesis, serine => cysteine (M00021)
* Methionine salvage pathway (M00034)
* Methionine biosynthesis, aspartate => homoserine => methionine (M00017)
